Aeromonas_bestiarum_S12_bc12_testmultiplegenomes (TheMEMOLab/SalmonMicrobialGenomeAtlas_SMGA): Pyrimidine synthesis
Organism: Aeromonas bestiarum
23 reactions and 11 genes.

- 2 ATP + L-glutamine + H2O + Bicarbonate → 2 ADP + Carbamoyl phosphate + L-glutamate + 2 H+ + phosphate in the cytosol. Carbamoyl-Phosphate Synthase (Glutamine-Hydrolysing) (EC 6.3.5.5), encoded by Aeromonas_bestiarum_S12_bc12__testmultiplegenomes.RAST.CDS.1594 and Aeromonas_bestiarum_S12_bc12__testmultiplegenomes.RAST.CDS.1593.
- L-aspartate + Carbamoyl phosphate → N-Carbamoyl-L-aspartate + H+ + phosphate in the cytosol. aspartate carbamoyltransferase (EC 2.1.3.2), encoded by Aeromonas_bestiarum_S12_bc12__testmultiplegenomes.RAST.CDS.128 or Aeromonas_bestiarum_S12_bc12__testmultiplegenomes.RAST.CDS.127.
- (S)-dihydroorotate + H2O ⇌ N-Carbamoyl-L-aspartate + H+ in the cytosol. Dihydroorotase (EC 3.5.2.3), encoded by Aeromonas_bestiarum_S12_bc12__testmultiplegenomes.RAST.CDS.1727.
- ATP + L-glutamine + H2O + UTP → ADP + CTP + L-glutamate + 2 H+ + phosphate in the cytosol. CTP Synthase (Glutamine) (EC 6.3.4.2), encoded by Aeromonas_bestiarum_S12_bc12__testmultiplegenomes.RAST.CDS.3641.
- (S)-dihydroorotate + Ubiquinone-8 → Orotate + Ubiquinol-8 in the cytosol. dihydoorotic acid dehydrogenase (quinone8), encoded by Aeromonas_bestiarum_S12_bc12__testmultiplegenomes.RAST.CDS.2110.
- Orotate + 5-Phospho-alpha-D-ribose 1-diphosphate → Orotidine 5-phosphate + Diphosphate in the cytosol. Orotidine-5-phosphate pyrophosphate phosphoribosyltransferase, encoded by Aeromonas_bestiarum_S12_bc12__testmultiplegenomes.RAST.CDS.21.
- H+ + Orotidine 5-phosphate → CO2 + UMP in the cytosol. Orotidine-5-Phosphate Decarboxylase (EC 4.1.1.23), encoded by Aeromonas_bestiarum_S12_bc12__testmultiplegenomes.RAST.CDS.2492.
- (S)-dihydroorotate + Menaquinone 8 → Menaquinol 8 + Orotate in the cytosol. dihydroorotic acid (menaquinone-8), encoded by Aeromonas_bestiarum_S12_bc12__testmultiplegenomes.RAST.CDS.2110.
- ATP + Uridine → ADP + H+ + UMP in the cytosol. Uridine Kinase (ATP:Uridine) (EC 2.7.1.213, 2.7.1.48), encoded by Aeromonas_bestiarum_S12_bc12__testmultiplegenomes.RAST.CDS.2170.
- Cytidine + dCTP → CMP + dCDP + H+ in the cytosol. cytidine kinase (dCTP:Cytidine), encoded by Aeromonas_bestiarum_S12_bc12__testmultiplegenomes.RAST.CDS.2170.
- Cytidine + dUTP → CMP + dUDP + H+ in the cytosol. cytidine kinase (dUTP:Cytidine), encoded by Aeromonas_bestiarum_S12_bc12__testmultiplegenomes.RAST.CDS.2170.
- Cytidine + dATP → CMP + dADP + H+ in the cytosol. cytidine kinase (dATP:Cytidine), encoded by Aeromonas_bestiarum_S12_bc12__testmultiplegenomes.RAST.CDS.2170.
- Cytidine + dGTP → CMP + dGDP + H+ in the cytosol. cytidine kinase (dGTP:Cytidine), encoded by Aeromonas_bestiarum_S12_bc12__testmultiplegenomes.RAST.CDS.2170.
- Cytidine + dTTP → CMP + dTDP + H+ in the cytosol. cytidine kinase (dTTP:Cytidine), encoded by Aeromonas_bestiarum_S12_bc12__testmultiplegenomes.RAST.CDS.2170.
- GTP + Uridine → GDP + H+ + UMP in the cytosol. uridine kinase (GTP:Uridine) (EC 2.7.1.48), encoded by Aeromonas_bestiarum_S12_bc12__testmultiplegenomes.RAST.CDS.2170.
- ITP(3-) + Uridine → H+ + IDP(3-) + UMP in the cytosol. uridine kinase (ITP:Uridine) (EC 2.7.1.48), encoded by Aeromonas_bestiarum_S12_bc12__testmultiplegenomes.RAST.CDS.2170.
- Uridine + UTP → H+ + UDP + UMP in the cytosol. uridine kinase (UTP:Uridine), encoded by Aeromonas_bestiarum_S12_bc12__testmultiplegenomes.RAST.CDS.2170.
- dCTP + Uridine → dCDP + H+ + UMP in the cytosol. uridine kinase (dCTP:Uridine), encoded by Aeromonas_bestiarum_S12_bc12__testmultiplegenomes.RAST.CDS.2170.
- dUTP + Uridine → dUDP + H+ + UMP in the cytosol. uridine kinase (dUTP:Uridine), encoded by Aeromonas_bestiarum_S12_bc12__testmultiplegenomes.RAST.CDS.2170.
- dATP + Uridine → dADP + H+ + UMP in the cytosol. uridine kinase (dATP:Uridine), encoded by Aeromonas_bestiarum_S12_bc12__testmultiplegenomes.RAST.CDS.2170.
- dGTP + Uridine → dGDP + H+ + UMP in the cytosol. uridine kinase (dGTP:Uridine), encoded by Aeromonas_bestiarum_S12_bc12__testmultiplegenomes.RAST.CDS.2170.
- dTTP + Uridine → dTDP + H+ + UMP in the cytosol. uridine kinase (dTTP:Uridine), encoded by Aeromonas_bestiarum_S12_bc12__testmultiplegenomes.RAST.CDS.2170.
- alpha-D-Ribose 5-phosphate + uracil ⇌ H2O + Pseudouridine 5-phosphate in the cytosol. yUMP synthetase, encoded by Aeromonas_bestiarum_S12_bc12__testmultiplegenomes.RAST.CDS.853.